A KEGG organism pathway
Organism: Tautonia plasticadhaerens (Prokaryotes > Bacteria > Planctomycetota > Tautonia)
Derived from the reference map by orthology, which does not show that the pathway is active here.

## Reactions
* Chloroacetaldehyde => Chloroacetic acid. Chloroacetaldehyde + NAD+ + H2O <=> Chloroacetic acid + NADH + H+ (R05286, EC 1.2.1.3). Catalysed by aldehyde dehydrogenase (NAD+): betB (ElP_21100).
* Chloroacetic acid => Glycolate. Chloroacetic acid + H2O <=> Glycolate + Hydrochloric acid (R05287, EC 3.8.1.2). Catalysed by 2-haloacid dehalogenase: hadL (ElP_54440).
* trans-3-Chloroallyl aldehyde => trans-3-Chloroacrylic acid. trans-3-Chloroallyl aldehyde + H2O <=> trans-3-Chloroacrylic acid + 2 H+ (R05237, EC 1.2.1.3). Catalysed by aldehyde dehydrogenase (NAD+): betB.
* cis-3-Chloroallyl aldehyde => cis-3-Chloroacrylic acid. cis-3-Chloroallyl aldehyde + H2O <=> cis-3-Chloroacrylic acid + 2 H+ (R05238, EC 1.2.1.3). Catalysed by aldehyde dehydrogenase (NAD+): betB.

The pathway described above: Chloroalkane and chloroalkene degradation - Tautonia plasticadhaerens
KEGG pathway tpla00625
Class: Metabolism > Xenobiotics biodegradation and metabolism
